Fatty acid degradation - Amycolatopsis roodepoortensis
KEGG pathway aroo00071
Organism: Amycolatopsis roodepoortensis (Prokaryotes > Bacteria > Actinomycetota > Amycolatopsis)
Derived from the reference map by orthology, which does not show that the pathway is active here.
Class: Metabolism > Lipid metabolism

beta-Oxidation (module M00087, complete in this genome):
1. Palmitoyl-CoA => trans-Hexadec-2-enoyl-CoA. Palmitoyl-CoA + FAD <=> trans-Hexadec-2-enoyl-CoA + FADH2 (R01279, EC 1.3.3.6, 1.3.8.7, 1.3.8.8). Catalysed by acyl-CoA oxidase: NQK81_31505; acyl-CoA dehydrogenase: NQK81_07520, NQK81_07765, NQK81_14830, NQK81_29680, NQK81_32330; long-chain-acyl-CoA dehydrogenase: NQK81_10145, NQK81_28000.
2. trans-Hexadec-2-enoyl-CoA <=> (S)-3-Hydroxyhexadecanoyl-CoA. (S)-3-Hydroxyhexadecanoyl-CoA <=> trans-Hexadec-2-enoyl-CoA + H2O (R04738, EC 4.2.1.17). Catalysed by enoyl-CoA hydratase: NQK81_20080, NQK81_34165; 3-hydroxyacyl-CoA dehydrogenase / enoyl-CoA hydratase / 3-hydroxybutyryl-CoA epimerase: NQK81_32355.
3. (S)-3-Hydroxyhexadecanoyl-CoA <=> 3-Oxopalmitoyl-CoA. (S)-3-Hydroxyhexadecanoyl-CoA + NAD+ <=> 3-Oxopalmitoyl-CoA + NADH + H+ (R04737, EC 1.1.1.35). Catalysed by 3-hydroxyacyl-CoA dehydrogenase / enoyl-CoA hydratase / 3-hydroxybutyryl-CoA epimerase: NQK81_32355.
4. 3-Oxopalmitoyl-CoA <=> Tetradecanoyl-CoA + Acetyl-CoA. Tetradecanoyl-CoA + Acetyl-CoA <=> CoA + 3-Oxopalmitoyl-CoA (R03991, EC 2.3.1.16). Catalysed by acetyl-CoA acyltransferase: NQK81_03240, NQK81_09245, NQK81_09715, NQK81_09835, NQK81_16455.
5. Tetradecanoyl-CoA => trans-Tetradec-2-enoyl-CoA. Tetradecanoyl-CoA + FAD <=> trans-Tetradec-2-enoyl-CoA + FADH2 (R03990, EC 1.3.3.6, 1.3.8.7, 1.3.8.8). Catalysed by acyl-CoA oxidase: NQK81_31505; acyl-CoA dehydrogenase: NQK81_07520, NQK81_07765, NQK81_14830, NQK81_29680, NQK81_32330; long-chain-acyl-CoA dehydrogenase: NQK81_10145, NQK81_28000.
6. trans-Tetradec-2-enoyl-CoA <=> (S)-3-Hydroxytetradecanoyl-CoA. (S)-3-Hydroxytetradecanoyl-CoA <=> trans-Tetradec-2-enoyl-CoA + H2O (R04740, EC 4.2.1.17). Catalysed by enoyl-CoA hydratase: NQK81_20080, NQK81_34165; 3-hydroxyacyl-CoA dehydrogenase / enoyl-CoA hydratase / 3-hydroxybutyryl-CoA epimerase: NQK81_32355.
7. (S)-3-Hydroxytetradecanoyl-CoA <=> 3-Oxotetradecanoyl-CoA. (S)-3-Hydroxytetradecanoyl-CoA + NAD+ <=> 3-Oxotetradecanoyl-CoA + NADH (R04739, EC 1.1.1.35). Catalysed by 3-hydroxyacyl-CoA dehydrogenase / enoyl-CoA hydratase / 3-hydroxybutyryl-CoA epimerase: NQK81_32355.
8. 3-Oxotetradecanoyl-CoA <=> Lauroyl-CoA + Acetyl-CoA. Lauroyl-CoA + Acetyl-CoA <=> CoA + 3-Oxotetradecanoyl-CoA (R03858, EC 2.3.1.16). Catalysed by acetyl-CoA acyltransferase: NQK81_03240, NQK81_09245, NQK81_09715, NQK81_09835, NQK81_16455.
9. Lauroyl-CoA => 2-trans-Dodecenoyl-CoA. Lauroyl-CoA + FAD <=> 2-trans-Dodecenoyl-CoA + FADH2 (R03857, EC 1.3.3.6, 1.3.8.7, 1.3.8.8). Catalysed by acyl-CoA oxidase: NQK81_31505; acyl-CoA dehydrogenase: NQK81_07520, NQK81_07765, NQK81_14830, NQK81_29680, NQK81_32330; long-chain-acyl-CoA dehydrogenase: NQK81_10145, NQK81_28000.
10. 2-trans-Dodecenoyl-CoA <=> (S)-3-Hydroxydodecanoyl-CoA. (S)-3-Hydroxydodecanoyl-CoA <=> 2-trans-Dodecenoyl-CoA + H2O (R04170, EC 4.2.1.17). Catalysed by enoyl-CoA hydratase: NQK81_20080, NQK81_34165; 3-hydroxyacyl-CoA dehydrogenase / enoyl-CoA hydratase / 3-hydroxybutyryl-CoA epimerase: NQK81_32355.
11. (S)-3-Hydroxydodecanoyl-CoA <=> 3-Oxododecanoyl-CoA. (S)-3-Hydroxydodecanoyl-CoA + NAD+ <=> 3-Oxododecanoyl-CoA + NADH + H+ (R04741, EC 1.1.1.35). Catalysed by 3-hydroxyacyl-CoA dehydrogenase / enoyl-CoA hydratase / 3-hydroxybutyryl-CoA epimerase: NQK81_32355.
12. 3-Oxododecanoyl-CoA <=> Decanoyl-CoA + Acetyl-CoA. Decanoyl-CoA + Acetyl-CoA <=> CoA + 3-Oxododecanoyl-CoA (R04742, EC 2.3.1.16). Catalysed by acetyl-CoA acyltransferase: NQK81_03240, NQK81_09245, NQK81_09715, NQK81_09835, NQK81_16455.
13. Decanoyl-CoA => trans-Dec-2-enoyl-CoA. Decanoyl-CoA + FAD <=> trans-Dec-2-enoyl-CoA + FADH2 (R04754, EC 1.3.3.6, 1.3.8.7, 1.3.8.8). Catalysed by acyl-CoA oxidase: NQK81_31505; acyl-CoA dehydrogenase: NQK81_07520, NQK81_07765, NQK81_14830, NQK81_29680, NQK81_32330; long-chain-acyl-CoA dehydrogenase: NQK81_10145, NQK81_28000.
14. trans-Dec-2-enoyl-CoA <=> (S)-Hydroxydecanoyl-CoA. (S)-Hydroxydecanoyl-CoA <=> trans-Dec-2-enoyl-CoA + H2O (R04744, EC 4.2.1.17). Catalysed by enoyl-CoA hydratase: NQK81_20080, NQK81_34165; 3-hydroxyacyl-CoA dehydrogenase / enoyl-CoA hydratase / 3-hydroxybutyryl-CoA epimerase: NQK81_32355.
15. (S)-Hydroxydecanoyl-CoA <=> 3-Oxodecanoyl-CoA. Reaction R04743. No gene is listed for this step.
16. 3-Oxodecanoyl-CoA <=> Octanoyl-CoA + Acetyl-CoA. Octanoyl-CoA + Acetyl-CoA <=> CoA + 3-Oxodecanoyl-CoA (R03778, EC 2.3.1.16). Catalysed by acetyl-CoA acyltransferase: NQK81_03240, NQK81_09245, NQK81_09715, NQK81_09835, NQK81_16455.
17. Octanoyl-CoA => trans-Oct-2-enoyl-CoA. Octanoyl-CoA + FAD <=> trans-Oct-2-enoyl-CoA + FADH2 (R03777, EC 1.3.3.6, 1.3.8.7, 1.3.8.8). Catalysed by acyl-CoA oxidase: NQK81_31505; acyl-CoA dehydrogenase: NQK81_07520, NQK81_07765, NQK81_14830, NQK81_29680, NQK81_32330; long-chain-acyl-CoA dehydrogenase: NQK81_10145, NQK81_28000.
18. trans-Oct-2-enoyl-CoA <=> (S)-3-Hydroxyoctanoyl-CoA. (S)-3-Hydroxyoctanoyl-CoA <=> trans-Oct-2-enoyl-CoA + H2O (R04746, EC 4.2.1.17). Catalysed by enoyl-CoA hydratase: NQK81_20080, NQK81_34165; 3-hydroxyacyl-CoA dehydrogenase / enoyl-CoA hydratase / 3-hydroxybutyryl-CoA epimerase: NQK81_32355.
19. (S)-3-Hydroxyoctanoyl-CoA <=> 3-Oxooctanoyl-CoA. (S)-3-Hydroxyoctanoyl-CoA + NAD+ <=> 3-Oxooctanoyl-CoA + NADH + H+ (R04745, EC 1.1.1.35). Catalysed by 3-hydroxyacyl-CoA dehydrogenase / enoyl-CoA hydratase / 3-hydroxybutyryl-CoA epimerase: NQK81_32355.
20. 3-Oxooctanoyl-CoA <=> Hexanoyl-CoA + Acetyl-CoA. Hexanoyl-CoA + Acetyl-CoA <=> CoA + 3-Oxooctanoyl-CoA (R04747, EC 2.3.1.16). Catalysed by acetyl-CoA acyltransferase: NQK81_03240, NQK81_09245, NQK81_09715, NQK81_09835, NQK81_16455.
21. Hexanoyl-CoA => trans-Hex-2-enoyl-CoA. Hexanoyl-CoA + FAD <=> trans-Hex-2-enoyl-CoA + FADH2 (R04751, EC 1.3.3.6, 1.3.8.7, 1.3.8.8). Catalysed by acyl-CoA oxidase: NQK81_31505; acyl-CoA dehydrogenase: NQK81_07520, NQK81_07765, NQK81_14830, NQK81_29680, NQK81_32330; long-chain-acyl-CoA dehydrogenase: NQK81_10145, NQK81_28000.
22. trans-Hex-2-enoyl-CoA <=> (S)-Hydroxyhexanoyl-CoA. (S)-Hydroxyhexanoyl-CoA <=> trans-Hex-2-enoyl-CoA + H2O (R04749, EC 4.2.1.17). Catalysed by enoyl-CoA hydratase: NQK81_20080, NQK81_34165; 3-hydroxyacyl-CoA dehydrogenase / enoyl-CoA hydratase / 3-hydroxybutyryl-CoA epimerase: NQK81_32355.
23. (S)-Hydroxyhexanoyl-CoA <=> 3-Oxohexanoyl-CoA. (S)-Hydroxyhexanoyl-CoA + NAD+ <=> 3-Oxohexanoyl-CoA + NADH + H+ (R04748, EC 1.1.1.35). Catalysed by 3-hydroxyacyl-CoA dehydrogenase / enoyl-CoA hydratase / 3-hydroxybutyryl-CoA epimerase: NQK81_32355.
24. 3-Oxohexanoyl-CoA <=> Butanoyl-CoA + Acetyl-CoA. Acetyl-CoA + Butanoyl-CoA <=> CoA + 3-Oxohexanoyl-CoA (R01177, EC 2.3.1.16, 2.3.1.9). Catalysed by acetyl-CoA C-acetyltransferase: NQK81_02350, NQK81_09690, NQK81_24910, NQK81_31375, NQK81_32350, NQK81_33980, NQK81_09715, NQK81_09835; acetyl-CoA acyltransferase: NQK81_03240, NQK81_09245, NQK81_09715, NQK81_09835, NQK81_16455.
25. Butanoyl-CoA => Crotonoyl-CoA. Butanoyl-CoA + FAD <=> FADH2 + Crotonoyl-CoA (R01175, EC 1.3.3.6, 1.3.8.7). Catalysed by acyl-CoA oxidase: NQK81_31505; acyl-CoA dehydrogenase: NQK81_07520, NQK81_07765, NQK81_14830, NQK81_29680, NQK81_32330.
26. Crotonoyl-CoA <=> (S)-3-Hydroxybutanoyl-CoA. (S)-3-Hydroxybutanoyl-CoA <=> Crotonoyl-CoA + H2O (R03026, EC 4.2.1.17). Catalysed by enoyl-CoA hydratase: NQK81_20080, NQK81_34165; 3-hydroxyacyl-CoA dehydrogenase / enoyl-CoA hydratase / 3-hydroxybutyryl-CoA epimerase: NQK81_32355.
27. (S)-3-Hydroxybutanoyl-CoA <=> Acetoacetyl-CoA. (S)-3-Hydroxybutanoyl-CoA + NAD+ <=> Acetoacetyl-CoA + NADH + H+ (R01975, EC 1.1.1.35). Catalysed by 3-hydroxyacyl-CoA dehydrogenase / enoyl-CoA hydratase / 3-hydroxybutyryl-CoA epimerase: NQK81_32355.
28. Acetoacetyl-CoA <=> Acetyl-CoA. 2 Acetyl-CoA <=> CoA + Acetoacetyl-CoA (R00238, EC 2.3.1.16, 2.3.1.9). Catalysed by acetyl-CoA C-acetyltransferase: NQK81_02350, NQK81_09690, NQK81_24910, NQK81_31375, NQK81_32350, NQK81_33980, NQK81_09715, NQK81_09835; acetyl-CoA acyltransferase: NQK81_03240, NQK81_09245, NQK81_09715, NQK81_09835, NQK81_16455.

Further reactions:
- Hexadecanoic acid <=> Palmitoyl-CoA. ATP + Hexadecanoic acid + CoA <=> AMP + Palmitoyl-CoA + Diphosphate (R01280, EC 6.2.1.3). Catalysed by long-chain-fatty-acid---CoA ligase: NQK81_07635, NQK81_09675, NQK81_10295, NQK81_17965, NQK81_20420, NQK81_37770.
- (S)-3-Hydroxybutanoyl-CoA <=> (R)-3-Hydroxybutanoyl-CoA (R03276, EC 5.1.2.3). Catalysed by 3-hydroxyacyl-CoA dehydrogenase / enoyl-CoA hydratase / 3-hydroxybutyryl-CoA epimerase: NQK81_32355.
- Glutaryl-CoA => Crotonoyl-CoA. Glutaryl-CoA + FAD <=> FADH2 + Crotonoyl-CoA + CO2 (R02487, EC 1.3.8.6). Catalysed by glutaryl-CoA dehydrogenase: NQK81_11385, NQK81_38455.
- Primary alcohol <=> Aldehyde. Primary alcohol + NAD+ <=> Aldehyde + NADH + H+ (R00623, EC 1.1.1.1). Catalysed by S-(hydroxymethyl)glutathione dehydrogenase / alcohol dehydrogenase: NQK81_11555; alcohol dehydrogenase, propanol-preferring: NQK81_29725.
- Aldehyde <=> Fatty acid. Aldehyde + NAD+ + H2O <=> Fatty acid + NADH + H+ (R00631, EC 1.2.1.3). Catalysed by aldehyde dehydrogenase (NAD+): NQK81_00115, NQK81_00565, NQK81_18475, NQK81_28150.
- Oxidized rubredoxin => Reduced rubredoxin. 2 Reduced rubredoxin + NAD+ + H+ <=> 2 Oxidized rubredoxin + NADH (R02000, EC 1.18.1.3). Catalysed by 3-phenylpropionate/trans-cinnamate dioxygenase ferredoxin reductase component: NQK81_20785, NQK81_36435.

Modules complete in this genome:
- beta-Oxidation, acyl-CoA synthesis (M00086)
- beta-Oxidation (M00087)
